MapMan bin: Cellular respiration > oxidative phosphorylation > ATP synthase complex > assembly > ATP12 chaperone
Species: Cyanidioschyzon merolae
Database: MapMan bin assignment (Mercator4 X4, Ensembl Plants 39)
Identifier: 2.4.6.3.3
Parent bin: Cellular respiration > oxidative phosphorylation > ATP synthase complex > assembly

Genes assigned to this bin (1):
- CYME_CMO239C (hypothetical protein)
